External stimuli response > damage > elicitor peptide precursor (proPEP)
Tripterygium wilfordii, MapMan bin assignment (PLAZA 5.0)

Identifier: 26.8.1
Parent bin: External stimuli response > damage

Genes assigned to this bin (3):
- TWI60G0082
- TWI74G0307
- TWI77G0698
